One subsystem of EMBL GEMs Pacificimonas flava JLT2015, a genome-scale metabolic model of Pacificimonas flava JLT2015: 9 reactions and 7 genes.
The model file names no subsystems; reactions are grouped by the subsystem or pathway that their identifiers have in BiGG, VMH, KEGG or MetaCyc, so a group may be only a fragment of its pathway.

reaction | equation | compartment | EC | gene rule | PMID
Dihydroxy acid dehydratase  2 3 dihydroxy 3 methylpentanoate | (R)-2,3-Dihydroxy-3-methylpentanoate => H2O + R 2 Oxo 3 methylpentanoate | cytosol | - | WP_008599729.1 | -
Isoleucine dehydrogenase | H2O + L-Isoleucine + Nicotinamide adenine dinucleotide <=> H+ + Nicotinamide adenine dinucleotide - reduced + Ammonium + R 2 Oxo 3 methylpentanoate | cytosol | 1.4.1.20, 1.4.1.9 | WP_008601887.1 | -
Formimidoylglutamase | H2O + N-Formimidoyl-L-glutamate => L-Glutamate + Formamide | cytosol | 3.5.3.8 | - | -
Histidinol phosphate transaminase | L-Glutamate + 3-(Imidazol-4-yl)-2-oxopropyl phosphate => 2-Oxoglutarate + H+ + L-Histidinol phosphate | cytosol | 2.6.1.9 | WP_008601312.1 or WP_008603721.1 | -
Ornithine carbamoyltransferase | Carbamoyl phosphate + L Ornithine <=> L-Citrulline + H+ + Phosphate | cytosol | 2.1.3.3 | WP_008601728.1 | -
Phosphoribosyl AMP cyclohydrolase | H+ + H2O + 1-(5-Phosphoribosyl)-AMP => 1-(5-Phosphoribosyl)-5-[(5-phosphoribosylamino)methylideneamino]imidazole-4-carboxamide | cytosol | 3.5.4.19 | WP_008602551.1 | -
O succinylhomoserine lyase  methanethiol | O-Succinyl-L-homoserine + Methanethiol => H+ + L-Methionine + Succinate | cytosol | 4.2.99.9 | - | -
L methionine S oxide reductase  H2O2 | Hydrogen peroxide + L-Methionine => H2O + L Methionine S oxide | cytosol | - | WP_008600156.1 | -
L methionine S oxide reductase  trdrd | Reduced thioredoxin + L Methionine S oxide => H2O + L-Methionine + Oxidized thioredoxin | cytosol | 1.8.4.13, 1.8.4.14 | WP_008600156.1 | -

Subsystem: Amino acids and related molecules